PpGpp biosynthesis in Prodigiosinella confusarubida

Class: Purine metabolism. Proteins placed by automatic annotation (unreviewed entries).

Sub-pathway: ppGpp from GDP
Step 1 of 1: guanosine-3',5'-bis(diphosphate) 3'-diphosphatase (EC 3.1.7.2). Genes: Ser39006_002130 (A0A2I5T2B6)
  guanosine 3',5'-bis(diphosphate) + H2O = GDP + diphosphate + H(+) [RHEA:14253]

Sub-pathway: ppGpp from GTP
Step 2 of 2: guanosine-5'-triphosphate,3'-diphosphate diphosphatase (EC 3.6.1.40). Genes: gppA (Ser39006_003790, A0A2I5TFJ0)
  guanosine 3'-diphosphate 5'-triphosphate + H2O = guanosine 3',5'-bis(diphosphate) + phosphate + H(+) [RHEA:13073]
